# RNA degradation - Malassezia restricta
KEGG pathway mrt03018
Organism: Malassezia restricta (Eukaryotes > Fungi > Basidiomycetes > Malasseziomycetes)
Projected from a reference pathway through KEGG orthologs, so not all of it need apply to this organism.
Class: Genetic Information Processing > Folding, sorting and degradation

Interactions and regulation (reference wiring, genes placed by orthology)
MRET_2113 [PAN2] binds MRET_3214 [PAN3].
MRET_4174 [PABPC] activates MRET_3214 [PAN3] by binding.
MRET_4174 [PABPC] activates MRET_3185 [CNOT7_8].

Genes
MRET_1723: m7GpppX diphosphatase [K12584; EC 3.6.1.59]
MRET_2576: exosome complex component CSL4 [K07573]
MRET_4324: exosome complex component RRP4 [K03679]
MRET_3797: exosome complex component RRP40 [K03681]
MRET_3380: exosome complex component RRP43 [K12586]
MRET_3959: exosome complex component MTR3 [K12587]
MRET_3006: exosome complex component RRP42 [K12589]
MRET_3188: exosome complex component RRP41 [K11600]
MRET_3514: exosome complex component RRP46 [K12590]
MRET_0783: exosome complex component RRP45 [K03678]
MRET_1242: exosome complex exonuclease DIS3/RRP44 [K12585; EC 3.1.13.-]
MRET_2791: exosome complex exonuclease RRP6 [K12591; EC 3.1.13.-]
MRET_2624: exosome complex protein LRP1 [K12592]
MRET_1630: non-canonical poly(A) RNA polymerase PAPD5/7 [K03514; EC 2.7.7.19]
MRET_2231: protein AIR1/2 [K12597]
MRET_0460: ATP-dependent RNA helicase DOB1 [K12598; EC 5.6.2.6]
MRET_2647: antiviral helicase SKI2 [K12599; EC 5.6.2.6]
MRET_1481: superkiller protein 3 [K12600]
MRET_2079: WD repeat protein 61 [K12602]
MRET_4029: CCR4-NOT transcription complex subunit 6 [K12603; EC 3.1.13.4]
MRET_1893: CCR4-NOT transcription complex subunit 1 [K12604]
MRET_2984: CCR4-NOT transcription complex subunit 2 [K12605]
MRET_3675: CCR4-NOT transcription complex subunit 3 [K12580]
MRET_2192: CCR4-NOT transcription complex subunit 4 [K10643; EC 2.3.2.27]
MRET_3185: CCR4-NOT transcription complex subunit 7/8 [K12581]
MRET_1931: CCR4-NOT transcription complex subunit 9 [K12606]
MRET_1957: CCR4-NOT complex subunit CAF16 [K12608]
MRET_2310: CCR4-NOT transcriptional complex subunit CAF120 [K12609]
MRET_0031: helicase associated domain (HA2) containing protein [K14442; EC 5.6.2.6]
MRET_4174: polyadenylate-binding protein [K13126]
MRET_2113: PAB-dependent poly(A)-specific ribonuclease subunit 2 [K12571; EC 3.1.13.4]
MRET_3214: PAB-dependent poly(A)-specific ribonuclease subunit 3 [K12572]
MRET_0507: mRNA-decapping enzyme 1B [K12611; EC 3.-.-.-]
MRET_3118: mRNA-decapping enzyme subunit 2 [K12613; EC 3.6.1.62]
MRET_0339: ATP-dependent RNA helicase DDX6/DHH1 [K12614; EC 5.6.2.7]
MRET_0490: DNA topoisomerase 2-associated protein PAT1 [K12617]
MRET_4129: 5'-3' exoribonuclease 1 [K12618; EC 3.1.13.-]
MRET_0181: 5'-3' exoribonuclease 2 [K12619; EC 3.1.13.-]
MRET_3594: U6 snRNA-associated Sm-like protein LSm1 [K12620]
MRET_1657: U6 snRNA-associated Sm-like protein LSm2 [K12621]
MRET_3564: U6 snRNA-associated Sm-like protein LSm3 [K12622]
MRET_2460: U6 snRNA-associated Sm-like protein LSm4 [K12623]
MRET_2392: U6 snRNA-associated Sm-like protein LSm5 [K12624]
MRET_4111: lSM6 protein [K12625]
MRET_3138: U6 snRNA-associated Sm-like protein LSm7 [K12626]
MRET_3474: U6 snRNA-associated Sm-like protein LSm8 [K12627]
MRET_4012: enolase [K01689; EC 4.2.1.11]
MRET_0018: 6-phosphofructokinase 1 [K00850; EC 2.7.1.11]
MRET_1395: molecular chaperone DnaK [K04043]
MRET_3857: chaperonin GroEL [K04077; EC 5.6.1.7]
